Phenylalanine metabolism in Candidatus Uzinura diaspidicola str. ASNER
Subsystem of Path2Models BMID000000142742, a genome-scale metabolic model of Candidatus Uzinura diaspidicola str. ASNER. It holds 4 reactions and 1 gene.
The model assigns no subsystems; reactions are grouped by the KEGG pathway of their KEGG reaction, so a group may be only a fragment of its pathway. Arrows are two-way because the pipeline did not curate directions.

- 2-oxoglutarate + L-phenylalanine ⇌ keto-phenylpyruvate + L-glutamate in the intracellular. L-Phenylalanine:2-oxoglutarate aminotransferase (EC 2.6.1.1, 2.6.1.24, 2.6.1.42, 2.6.1.5, 2.6.1.57, 2.6.1.58, 2.6.1.60, 2.6.1.7, 2.6.1.9), encoded by ASNER_271.
- H2O + NAD(+) + L-phenylalanine ⇌ H(+) + NADH(2-) + NH4(+) + keto-phenylpyruvate in the intracellular. L-phenylalanine:NAD+ oxidoreductase (deaminating) (EC 1.4.1.20, 1.4.1.9), encoded by ASNER_271.
- H2O + dioxygen + L-phenylalanine ⇌ NH4(+) + keto-phenylpyruvate + hydrogen peroxide in the intracellular. L-Phenylalanine:oxygen oxidoreductase (deaminating) (EC 1.4.3.2), encoded by ASNER_271.
- pyruvate + L-phenylalanine ⇌ keto-phenylpyruvate + L-alanine zwitterion in the intracellular. L-phenylalanine:pyruvate aminotransferase (EC 2.6.1.58), encoded by ASNER_271.